Photosynthesis > calvin cycle > ribulose-1,5-bisphosphat carboxylase/oxygenase (RuBisCo) activity > RuBisCo regulation > carboxy-D-arabinitol-1-phosphatase (CA1PP)
Lonicera japonica, MapMan bin assignment (PLAZA 5.0)

Identifier: 1.2.1.3.4
Parent bin: Photosynthesis > calvin cycle > ribulose-1,5-bisphosphat carboxylase/oxygenase (RuBisCo) activity > RuBisCo regulation

Genes assigned to this bin (1):
- Lj1C222T3
